MapMan bin: Protein modification > glycosylation > O-linked glycosylation > serine/threonine O-linked glycosylation > O-fucosyltransferase (OFT1)
Species: Solanum lycopersicum
Database: MapMan bin assignment (PLAZA 5.0)
Identifier: 18.1.2.2.3
Parent bin: Protein modification > glycosylation > O-linked glycosylation > serine/threonine O-linked glycosylation

Genes assigned to this bin (1):
- LOC101249703 (O-fucosyltransferase 23)
